L-lysine biosynthesis via DAP pathway in Kosakonia cowanii JCM 10956 = DSM 18146

Class: Amino-acid biosynthesis. Proteins placed by automatic annotation (unreviewed entries).

Sub-pathway: (S)-tetrahydrodipicolinate from L-aspartate
Step 1 of 4: aspartate kinase (EC 2.7.2.4). Genes: BWI95_04145 (A0A807LDJ0)
  L-aspartate + ATP = 4-phospho-L-aspartate + ADP [RHEA:23776]
Step 1 of 4: aspartate kinase (EC 2.7.2.4); homoserine dehydrogenase (EC 1.1.1.3). Genes: BWI95_02200 (A0A807L9S7)
  L-aspartate + ATP = 4-phospho-L-aspartate + ADP [RHEA:23776]
  L-homoserine + NAD(+) = L-aspartate 4-semialdehyde + NADH + H(+) [RHEA:15757]
  L-homoserine + NADP(+) = L-aspartate 4-semialdehyde + NADPH + H(+) [RHEA:15761]
Step 1 of 4: aspartate kinase (EC 2.7.2.4); homoserine dehydrogenase (EC 1.1.1.3). Genes: metL (BWI95_00945, A0A807LBT6)
  L-aspartate + ATP = 4-phospho-L-aspartate + ADP [RHEA:23776]
  L-homoserine + NADP(+) = L-aspartate 4-semialdehyde + NADPH + H(+) [RHEA:15761]
  L-homoserine + NAD(+) = L-aspartate 4-semialdehyde + NADH + H(+) [RHEA:15757]
Step 2 of 4: aspartate-semialdehyde dehydrogenase (EC 1.2.1.11). Genes: asd (BWI95_03790, A0A807L990)
  L-aspartate 4-semialdehyde + phosphate + NADP(+) = 4-phospho-L-aspartate + NADPH + H(+) [RHEA:24284]
Step 3 of 4: 4-hydroxy-tetrahydrodipicolinate synthase (EC 4.3.3.7). Genes: dapA (BWI95_00020, A0A807LDE6)
  L-aspartate 4-semialdehyde + pyruvate = (2S,4S)-4-hydroxy-2,3,4,5-tetrahydrodipicolinate + H2O + H(+) [RHEA:34171]
Step 4 of 4: 4-hydroxy-tetrahydrodipicolinate reductase (EC 1.17.1.8). Genes: dapB (BWI95_02085, A0A807LBK6)
  (S)-2,3,4,5-tetrahydrodipicolinate + NADP(+) + H2O = (2S,4S)-4-hydroxy-2,3,4,5-tetrahydrodipicolinate + NADPH + H(+) [RHEA:35331]
  (S)-2,3,4,5-tetrahydrodipicolinate + NAD(+) + H2O = (2S,4S)-4-hydroxy-2,3,4,5-tetrahydrodipicolinate + NADH + H(+) [RHEA:35323]

Sub-pathway: LL-2,6-diaminopimelate from (S)-tetrahydrodipicolinate (succinylase route)
Step 1 of 3: 2,3,4,5-tetrahydropyridine-2,6-dicarboxylate N-succinyltransferase (EC 2.3.1.117). Genes: dapD (BWI95_01505, A0A807L9E8)
  (S)-2,3,4,5-tetrahydrodipicolinate + succinyl-CoA + H2O = (S)-2-succinylamino-6-oxoheptanedioate + CoA [RHEA:17325]
Step 2 of 3: succinyldiaminopimelate transaminase (EC 2.6.1.17); acetylornithine transaminase (EC 2.6.1.11). Genes: argD (BWI95_09645, A0A807LDD7), argD (BWI95_15040, A0A807LG01)
  N-succinyl-(2S,6S)-2,6-diaminopimelate + 2-oxoglutarate = (S)-2-succinylamino-6-oxoheptanedioate + L-glutamate [RHEA:11960]
  N(2)-acetyl-L-ornithine + 2-oxoglutarate = N-acetyl-L-glutamate 5-semialdehyde + L-glutamate [RHEA:18049]
Step 3 of 3: succinyl-diaminopimelate desuccinylase (EC 3.5.1.18). Genes: dapE (BWI95_21985, A0A831EF64)
  N-succinyl-(2S,6S)-2,6-diaminopimelate + H2O = (2S,6S)-2,6-diaminopimelate + succinate [RHEA:22608]

Sub-pathway: DL-2,6-diaminopimelate from LL-2,6-diaminopimelate
Step 1 of 1: diaminopimelate epimerase (EC 5.1.1.7). Genes: dapF (BWI95_22780, A0A830Z4K8)
  (2S,6S)-2,6-diaminopimelate = meso-2,6-diaminopimelate [RHEA:15393]

Sub-pathway: L-lysine from DL-2,6-diaminopimelate
Step 1 of 1: diaminopimelate decarboxylase (EC 4.1.1.20). Genes: lysA (BWI95_05750, A0A807LEA3)
  meso-2,6-diaminopimelate + H(+) = L-lysine + CO2 [RHEA:15101]
